Molybdopterin biosynthesis in Hymenobacter perfusus

Class: Cofactor biosynthesis. Proteins placed by automatic annotation (unreviewed entries).

Member: molybdopterin molybdotransferase (EC 2.10.1.1). Genes: EI293_04905 (A0A428KJ81)
  adenylyl-molybdopterin + molybdate = Mo-molybdopterin + AMP + H(+) [RHEA:35047]
Member: GTP 3',8-cyclase (EC 4.1.99.22). Genes: moaA (EI293_04935, A0A428KJD6)
  GTP + AH2 + S-adenosyl-L-methionine = (8S)-3',8-cyclo-7,8-dihydroguanosine 5'-triphosphate + 5'-deoxyadenosine + L-methionine + A + H(+) [RHEA:49576]
Member: cyclic pyranopterin monophosphate synthase (EC 4.6.1.17). Genes: moaC (EI293_04915, A0A428KJE3)
  (8S)-3',8-cyclo-7,8-dihydroguanosine 5'-triphosphate = cyclic pyranopterin phosphate + diphosphate [RHEA:49580]
Other members. Genes: moaD (EI293_04930, A0A3R9P1C8)
